N-acetylneuraminate degradation in Clostridium frigidicarnis

Class: Amino-sugar metabolism. Proteins placed by automatic annotation (unreviewed entries).

Sub-pathway: D-fructose 6-phosphate from N-acetylneuraminate
Step 5 of 5: glucosamine-6-phosphate deaminase (EC 3.5.99.6). Genes: nagB (SAMN04488528_103215, A0A1I1ABU3)
  alpha-D-glucosamine 6-phosphate + H2O = beta-D-fructose 6-phosphate + NH4(+) [RHEA:12172]
